Organism: Zoysia japonica ssp. nagirizaki
Source: MapMan bin assignment (PLAZA 5.0)

Genes assigned to this bin (7):
Zjn_sc00007.1.g02290.1.am.mk, Zjn_sc00008.1.g08740.1.am.mk, Zjn_sc00018.1.g01180.1.am.mk, Zjn_sc00078.1.g01240.1.sm.mk, Zjn_sc00049.1.g02410.1.am.mk, Zjn_sc00003.1.g06340.1.sm.mk, Zjn_sc00002.1.g08090.1.sm.mk

MapMan bin: Carbohydrate metabolism > nucleotide sugar biosynthesis > UDP-D-galacturonic acid biosynthesis > UDP-D-glucuronic acid 4-epimerase
Identifier: 3.13.4.1
Parent bin: Carbohydrate metabolism > nucleotide sugar biosynthesis > UDP-D-galacturonic acid biosynthesis
